Alpha-ribazole biosynthesis in Kitasatospora viridis

Class: Nucleoside biosynthesis. Proteins placed by automatic annotation (unreviewed entries).

Sub-pathway: alpha-ribazole from 5,6-dimethylbenzimidazole
Step 1 of 2: nicotinate-nucleotide--dimethylbenzimidazole phosphoribosyltransferase (EC 2.4.2.21). Genes: cobT (FHX73_11185, A0A561UAM8), FHX73_114256 (A0A561ULY6)
  5,6-dimethylbenzimidazole + nicotinate beta-D-ribonucleotide = alpha-ribazole 5'-phosphate + nicotinate + H(+) [RHEA:11196]
